GDP-alpha-D-mannose biosynthesis in Legionella worsleiensis

Class: Nucleotide-sugar biosynthesis. Proteins placed by automatic annotation (unreviewed entries).

Sub-pathway: GDP-alpha-D-mannose from alpha-D-mannose 1-phosphate (GTP route)
Step 1 of 1: mannose-1-phosphate guanylyltransferase (EC 2.7.7.13). Genes: rfbA (Lwor_1301, A0A0W1AEP0)
  alpha-D-mannose 1-phosphate + GTP + H(+) = GDP-alpha-D-mannose + diphosphate [RHEA:15229]
